Organism: Aegilops tauschii
Source: MapMan bin assignment (PLAZA 5.0)

Subunit alpha (2):
AET4Gv20546600, AET5Gv21126000

Subunit beta (2):
AET2Gv20740100, AET3Gv20076400

MapMan bin: Amino acid metabolism > biosynthesis > shikimate family > tryptophan > anthranilate synthase heterodimer
Identifier: 4.1.5.3.1
Parent bin: Amino acid metabolism > biosynthesis > shikimate family > tryptophan
Child terms with annotated genes: Amino acid metabolism > biosynthesis > shikimate family > tryptophan > anthranilate synthase heterodimer > subunit alpha (2); Amino acid metabolism > biosynthesis > shikimate family > tryptophan > anthranilate synthase heterodimer > subunit beta (2)
